Pathway: Mismatch repair - Geobacter pickeringii
KEGG pathway gpi03430
Organism: Geobacter pickeringii (Prokaryotes > Bacteria > Thermodesulfobacteriota > Geobacter)
Projected from a reference pathway through KEGG orthologs, so not all of it need apply to this organism.
Class: Genetic Information Processing > Replication and repair

[Genes]
* GPICK_06525: DNA mismatch repair protein MutS [K03555]
* GPICK_13625: DNA mismatch repair protein MutS [K07456]
* GPICK_09185: DNA mismatch repair protein MutL [K03572]
* GPICK_00380: ATP-dependent DNA helicase PcrA [K03657; EC 5.6.2.4]
* GPICK_11270: ATP-dependent DNA helicase Rep [K03657; EC 5.6.2.4]
* GPICK_07260: exodeoxyribonuclease VII large subunit [K03601; EC 3.1.11.6]
* GPICK_07265: exodeoxyribonuclease VII small subunit [K03602; EC 3.1.11.6]
* GPICK_03690: single-stranded DNA exonuclease [K07462; EC 3.1.-.-]
* GPICK_02130: single-stranded DNA-binding protein [K03111]
* dnaE (GPICK_10780): DNA polymerase III subunit alpha [K02337; EC 2.7.7.7]
* GPICK_00010: DNA polymerase III subunit beta [K02338; EC 2.7.7.7]
* GPICK_15670: DNA polymerase III subunits gamma and tau [K02343; EC 2.7.7.7]
* GPICK_10215: DNA polymerase III subunit delta [K02340; EC 2.7.7.7]
* GPICK_10320: ATPase AAA [K02341; EC 2.7.7.7]
* GPICK_09710: exonuclease [K02342; EC 2.7.7.7]
* GPICK_11280: NAD-dependent DNA ligase LigA [K01972; EC 6.5.1.2]
